A KEGG organism pathway
Organism: Mycolicibacter sinensis (Prokaryotes > Bacteria > Actinomycetota > Mycolicibacter)
Genes are placed on KEGG's reference pathway by orthology. The organism may not use every step.

Reactions
* Urea => CO2. Urea + H2O <=> CO2 + 2 Ammonia (R00131, EC 3.5.1.5). Catalysed by urease subunit alpha: ureC (JDM601_0272); urease subunit beta: ureB (JDM601_0273); urease subunit gamma: JDM601_0274.
* Urea => Urea-1-carboxylate. ATP + Urea + HCO3- <=> ADP + Orthophosphate + Urea-1-carboxylate (R00774, EC 6.3.4.6). Catalysed by urea/guanidine carboxylase: JDM601_2661.
* Urea => HCO3-. Urea + 2 H2O <=> HCO3- + 2 Ammonia (R13420, EC 3.5.1.5). Catalysed by urease subunit alpha: ureC; urease subunit beta: ureB; urease subunit gamma: JDM601_0274.
* ATP + Guanidine + HCO3- <=> ADP + Orthophosphate + Carboxyguanidine (R13626, EC 6.3.4.26). Catalysed by urea/guanidine carboxylase: JDM601_2661.
* Carboxyguanidine + H2O <=> Urea-1-carboxylate + Ammonia (R13628, EC 3.5.1.140). Catalysed by carboxyguanidine deiminase: JDM601_2664; carboxyguanidine deiminase: JDM601_2663.

Compounds on the reference map, across all species
CO2; Urea; HCO3-; Urea-1-carboxylate; Cyanamide; Atrazine; Hydroxyatrazine; N-Isopropylammelide; Cyanuric acid; Biuret; Deisopropylatrazine; Deisopropylhydroxyatrazine; N-Ethylammelide; Deethylatrazine; Deisopropyldeethylatrazine; Ammeline; Ammelide; 2-Chloro-4-hydroxy-6-amino-1,3,5-triazine; Melamine; Cyromazine; N-Cyclopropylammeline; N-Cyclopropylammelide; Guanidine; 1-Carboxybiuret; Urea-1,3-dicarboxylate; Guanylurea; Carboxyguanidine; Triuret

This pathway is Atrazine degradation - Mycolicibacter sinensis.
KEGG pathway mjd00791
Class: Metabolism > Xenobiotics biodegradation and metabolism
